A KEGG organism pathway
Organism: Paucilactobacillus nenjiangensis (Prokaryotes > Bacteria > Bacilli > Paucilactobacillus)
Derived from the reference map by orthology, which does not show that the pathway is active here.

[Reactions]
- Protoporphyrin => Heme. Protoporphyrin + Fe2+ <=> Heme + 2 H+ (R00310, EC 4.98.1.1). Catalysed by protoporphyrin/coproporphyrin ferrochelatase: F0161_07040.
- Coproporphyrin III => Fe-coproporphyrin III. Fe-coproporphyrin III + 2 H+ <=> Coproporphyrin III + Fe2+ (R11329, EC 4.99.1.9). Catalysed by protoporphyrin/coproporphyrin ferrochelatase: F0161_07040.

Name of this pathway: Porphyrin metabolism - Paucilactobacillus nenjiangensis
KEGG pathway lnn00860
Class: Metabolism > Metabolism of cofactors and vitamins
